RNA processing > organelle machinery > RNA modification > tRNA modification
Eragrostis curvula, MapMan bin assignment (PLAZA 5.0)

Identifier: 16.11.3.1
Parent bin: RNA processing > organelle machinery > RNA modification
Child terms with annotated genes: RNA processing > organelle machinery > RNA modification > tRNA modification > MnmA pathway (1); RNA processing > organelle machinery > RNA modification > tRNA modification > GTPase (TrmE) (1)

RNA processing > organelle machinery > RNA modification > tRNA modification > MnmA pathway (1):
EJB05_07868

RNA processing > organelle machinery > RNA modification > tRNA modification > GTPase (TrmE) (1):
EJB05_49326
